Ubiquinone and other terpenoid-quinone biosynthesis - Leminorella richardii
KEGG pathway lri00130
Organism: Leminorella richardii (Prokaryotes > Bacteria > Enterobacteria > Leminorella)
Derived from the reference map by orthology, which does not show that the pathway is active here.
Class: Metabolism > Metabolism of cofactors and vitamins

Ubiquinone (UQ), also called coenzyme Q, and plastoquinone (PQ) are electron carriers in oxidative phosphorylation and photosynthesis, respectively. The quinoid nucleus of ubiquinone is derived from the shikimate pathway; 4-hydroxybenzoate is directly formed from chorismate in bacteria, while it can be formed from either chorismate or tyrosine in yeast. The following biosynthesis of terpenoid moiety involves reactions of prenylation, decarboxylation, and three hydroxylations alternating with three methylations. The order of these reactions are somewhat different between bacteria and yeast. Phylloquinone (vitamin K1), menaquinone (vitamin K2), and tocopherol (vitamin E) are fat-soluble vitamins. Phylloquinone is a compound present in all photosynthetic plants serving as a cofactor for photosystem I-mediated electron transport. Menaquinone is an obligatory component of the electron-transfer pathway in bacteria.

[Menaquinone biosynthesis, chorismate (+ polyprenyl-PP) => menaquinol (module M00116, complete in this genome)]
1. Chorismate <=> Isochorismate (R01717, EC 5.4.4.2). Catalysed by menaquinone-specific isochorismate synthase: menF (NCTC12151_01265).
2. Isochorismate => 2-Succinyl-5-enolpyruvyl-6-hydroxy-3-cyclohexene-1-carboxylate. Isochorismate + 2-Oxoglutarate <=> 2-Succinyl-5-enolpyruvyl-6-hydroxy-3-cyclohexene-1-carboxylate + CO2 (R08165, EC 2.2.1.9). Catalysed by 2-succinyl-5-enolpyruvyl-6-hydroxy-3-cyclohexene-1-carboxylate synthase: menD (NCTC12151_01275).
3. 2-Succinyl-5-enolpyruvyl-6-hydroxy-3-cyclohexene-1-carboxylate => (1R,6R)-6-Hydroxy-2-succinylcyclohexa-2,4-diene-1-carboxylate. 2-Succinyl-5-enolpyruvyl-6-hydroxy-3-cyclohexene-1-carboxylate <=> (1R,6R)-6-Hydroxy-2-succinylcyclohexa-2,4-diene-1-carboxylate + Pyruvate (R08166, EC 4.2.99.20). Catalysed by 2-succinyl-6-hydroxy-2,4-cyclohexadiene-1-carboxylate synthase: menH (NCTC12151_01276).
4. (1R,6R)-6-Hydroxy-2-succinylcyclohexa-2,4-diene-1-carboxylate => 2-Succinylbenzoate. 2-Succinylbenzoate + H2O <=> (1R,6R)-6-Hydroxy-2-succinylcyclohexa-2,4-diene-1-carboxylate (R04031, EC 4.2.1.113). Catalysed by o-succinylbenzoate synthase: menC (NCTC12151_01278).
5. 2-Succinylbenzoate => 2-Succinylbenzoyl-CoA. ATP + 2-Succinylbenzoate + CoA <=> AMP + Diphosphate + 2-Succinylbenzoyl-CoA (R04030, EC 6.2.1.26). Catalysed by o-succinylbenzoate---CoA ligase: menE_1 (NCTC12151_01279).
6. 2-Succinylbenzoyl-CoA <=> 1,4-Dihydroxy-2-naphthoyl-CoA. 2-Succinylbenzoyl-CoA <=> 1,4-Dihydroxy-2-naphthoyl-CoA + H2O (R07263, EC 4.1.3.36). Catalysed by naphthoate synthase: menB (NCTC12151_01277).
7. 1,4-Dihydroxy-2-naphthoyl-CoA => 1,4-Dihydroxy-2-naphthoate. 1,4-Dihydroxy-2-naphthoyl-CoA + H2O <=> 1,4-Dihydroxy-2-naphthoate + CoA (R07262, EC 3.1.2.28). Catalysed by 1,4-dihydroxy-2-naphthoyl-CoA hydrolase: ydiI (NCTC12151_01725).
8. 1,4-Dihydroxy-2-naphthoate + all-trans-Polyprenyl diphosphate => Demethylmenaquinol. all-trans-Polyprenyl diphosphate + 1,4-Dihydroxy-2-naphthoate <=> Demethylmenaquinol + Diphosphate + CO2 (R10757, EC 2.5.1.74). Catalysed by 1,4-dihydroxy-2-naphthoate polyprenyltransferase: menA (NCTC12151_00100).
9. Demethylmenaquinol => Menaquinol. Demethylmenaquinol + S-Adenosyl-L-methionine <=> Menaquinol + S-Adenosyl-L-homocysteine (R09736, EC 2.1.1.163). Catalysed by demethylmenaquinone methyltransferase / 2-methoxy-6-polyprenyl-1,4-benzoquinol methylase: ubiE (NCTC12151_00193).

[Ubiquinone biosynthesis, prokaryotes, chorismate (+ polyprenyl-PP) => ubiquinol (module M00117, complete in this genome)]
1. Chorismate <=> 4-Hydroxybenzoate. 4-Hydroxybenzoate + Pyruvate <=> Chorismate (R01302, EC 4.1.3.40). Catalysed by chorismate lyase: ubiC (NCTC12151_00437).
2. 4-Hydroxybenzoate + all-trans-Polyprenyl diphosphate => 4-Hydroxy-3-polyprenylbenzoate. all-trans-Polyprenyl diphosphate + 4-Hydroxybenzoate <=> 4-Hydroxy-3-polyprenylbenzoate + Diphosphate (R05000, EC 2.5.1.39). Catalysed by 4-hydroxybenzoate polyprenyltransferase: ubiA (NCTC12151_00438).
3. 4-Hydroxy-3-polyprenylbenzoate => 2-Polyprenylphenol. 2-Polyprenylphenol + CO2 <=> 4-Hydroxy-3-polyprenylbenzoate (R04985, EC 4.1.1.98). Catalysed by 4-hydroxy-3-polyprenylbenzoate decarboxylase: ubiD (NCTC12151_00203); flavin prenyltransferase: pad1_1 (NCTC12151_02319), pad1_2 (NCTC12151_03672).
4. 2-Polyprenylphenol => 2-Polyprenyl-6-hydroxyphenol. 2-Polyprenylphenol + NADPH + H+ + Oxygen <=> 2-Polyprenyl-6-hydroxyphenol + NADP+ + H2O (R08768, EC 1.14.13.240). Catalysed by 2-polyprenylphenol 6-hydroxylase: ubiF_1 (NCTC12151_00554).
5. 2-Polyprenyl-6-hydroxyphenol => 2-Polyprenyl-6-methoxyphenol. 2-Polyprenyl-6-hydroxyphenol + S-Adenosyl-L-methionine <=> 2-Polyprenyl-6-methoxyphenol + S-Adenosyl-L-homocysteine (R08769, EC 2.1.1.222). Catalysed by 2-polyprenyl-6-hydroxyphenyl methylase / 3-demethylubiquinone-9 3-methyltransferase: ubiG_1 (NCTC12151_01296).
6. 2-Polyprenyl-6-methoxyphenol => 2-Methoxy-6-all-trans-polyprenyl-1,4-benzoquinol. 2-Polyprenyl-6-methoxyphenol + Oxygen <=> 2-Methoxy-6-all-trans-polyprenyl-1,4-benzoquinol + H2O (R12658, EC 1.14.13.-). Catalysed by 2-octaprenyl-6-methoxyphenol hydroxylase: ubiH (NCTC12151_00553).
7. 2-Methoxy-6-all-trans-polyprenyl-1,4-benzoquinol => 5-Methoxy-2-methyl-3-(all-trans-polyprenyl)benzene-1,4-diol. S-Adenosyl-L-methionine + 2-Methoxy-6-all-trans-polyprenyl-1,4-benzoquinol <=> S-Adenosyl-L-homocysteine + 5-Methoxy-2-methyl-3-(all-trans-polyprenyl)benzene-1,4-diol (R09737, EC 2.1.1.201). Catalysed by demethylmenaquinone methyltransferase / 2-methoxy-6-polyprenyl-1,4-benzoquinol methylase: ubiE.
8. 5-Methoxy-2-methyl-3-(all-trans-polyprenyl)benzene-1,4-diol => 3-Demethylubiquinol. 5-Methoxy-2-methyl-3-(all-trans-polyprenyl)benzene-1,4-diol + Reduced acceptor + Oxygen <=> 3-Demethylubiquinol + Acceptor + H2O (R12067, EC 1.14.99.60). Catalysed by 3-demethoxyubiquinol 3-hydroxylase: ubiF_2 (NCTC12151_02230).
9. 3-Demethylubiquinol => Ubiquinol. S-Adenosyl-L-methionine + 3-Demethylubiquinol <=> S-Adenosyl-L-homocysteine + Ubiquinol (R12657, EC 2.1.1.64). Catalysed by 2-polyprenyl-6-hydroxyphenyl methylase / 3-demethylubiquinone-9 3-methyltransferase: ubiG_1.

[Ubiquinone biosynthesis, O2-independent, prokaryotes, chorismate (+ polyprenyl-PP) => ubiquinol (module M00989, complete in this genome)]
1. Chorismate <=> 4-Hydroxybenzoate. Reaction R01302 (ubiC), as in step 1 of module M00117.
2. 4-Hydroxybenzoate + all-trans-Polyprenyl diphosphate => 4-Hydroxy-3-polyprenylbenzoate. Reaction R05000 (ubiA), as in step 2 of module M00117.
3. 4-Hydroxy-3-polyprenylbenzoate => 2-Polyprenylphenol. Reaction R04985 (ubiD, pad1_1, pad1_2), as in step 3 of module M00117.
4. 2-Polyprenylphenol => 2-Polyprenyl-6-hydroxyphenol. 2-Polyprenylphenol + Prephenate + Acceptor <=> 2-Polyprenyl-6-hydroxyphenol + Phenylpyruvate + CO2 + Reduced acceptor (R13439, EC 1.97.1.15). Catalysed by 2-(all-trans-polyprenyl)phenol 6-hydroxylase (prephenate) UbiU: yhbU_3 (NCTC12151_02984); 2-(all-trans-polyprenyl)phenol 6-hydroxylase (prephenate) UbiV: NCTC12151_02985.
5. 2-Polyprenyl-6-hydroxyphenol => 2-Polyprenyl-6-methoxyphenol. Reaction R08769 (ubiG_1), as in step 5 of module M00117.
6. 2-Polyprenyl-6-methoxyphenol => 2-Methoxy-6-all-trans-polyprenyl-1,4-benzoquinol. 2-Polyprenyl-6-methoxyphenol + Prephenate + Acceptor <=> 2-Methoxy-6-all-trans-polyprenyl-1,4-benzoquinol + Phenylpyruvate + CO2 + Reduced acceptor (R13440, EC 1.97.1.15). Catalysed by 2-(all-trans-polyprenyl)phenol 6-hydroxylase (prephenate) UbiU: yhbU_3; 2-(all-trans-polyprenyl)phenol 6-hydroxylase (prephenate) UbiV: NCTC12151_02985.
7. 2-Methoxy-6-all-trans-polyprenyl-1,4-benzoquinol => 5-Methoxy-2-methyl-3-(all-trans-polyprenyl)benzene-1,4-diol. Reaction R09737 (ubiE), as in step 7 of module M00117.
8. 5-Methoxy-2-methyl-3-(all-trans-polyprenyl)benzene-1,4-diol => 3-Demethylubiquinol. 5-Methoxy-2-methyl-3-(all-trans-polyprenyl)benzene-1,4-diol + Prephenate + Acceptor <=> 3-Demethylubiquinol + Phenylpyruvate + CO2 + Reduced acceptor (R13441, EC 1.97.1.15). Catalysed by 2-(all-trans-polyprenyl)phenol 6-hydroxylase (prephenate) UbiU: yhbU_3; 2-(all-trans-polyprenyl)phenol 6-hydroxylase (prephenate) UbiV: NCTC12151_02985.
9. 3-Demethylubiquinol => Ubiquinol. Reaction R12657 (ubiG_1), as in step 9 of module M00117.

[Further reactions]
Phylloquinone => Phylloquinol. Phylloquinone + NADH + H+ <=> Phylloquinol + NAD+ (R03816, EC 1.6.5.2). Catalysed by NAD(P)H dehydrogenase (quinone): wrbA (NCTC12151_02142).
Links 2-Polyprenyl-3-methyl-6-methoxy-1,4-benzoquinone and 2-Polyprenyl-3-methyl-5-hydroxy-6-methoxy-1,4-benzoquinone. 2-Polyprenyl-3-methyl-6-methoxy-1,4-benzoquinone + Reduced acceptor + Oxygen <=> 2-Polyprenyl-3-methyl-5-hydroxy-6-methoxy-1,4-benzoquinone + Acceptor + H2O (R08775, EC 1.14.13.-). Catalysed by 3-demethoxyubiquinol 3-hydroxylase: ubiF_2.
Menaquinone => Menaquinol. Menaquinone + H+ + NADH <=> Menaquinol + NAD+ (R02964, EC 1.6.5.2). Catalysed by NAD(P)H dehydrogenase (quinone): wrbA.
2-Polyprenyl-6-methoxyphenol + Oxygen <=> 2-Polyprenyl-6-methoxy-1,4-benzoquinone + H2O (R08773, EC 1.14.13.-). Catalysed by 2-octaprenyl-6-methoxyphenol hydroxylase: ubiH.
2-Polyprenyl-6-methoxy-1,4-benzoquinone + S-Adenosyl-L-methionine <=> 2-Polyprenyl-3-methyl-6-methoxy-1,4-benzoquinone + S-Adenosyl-L-homocysteine (R08774). Catalysed by demethylmenaquinone methyltransferase / 2-methoxy-6-polyprenyl-1,4-benzoquinol methylase: ubiE.

[Other genes on the map]
NCTC12151_02981: Putative lipid carrier protein [K24843]

[Compounds on the reference map, across all species]
L-Tyrosine; 4-Hydroxybenzoate; p-Coumaroyl-CoA; Chorismate; Geranyl diphosphate; Geranylgeranyl diphosphate; Ubiquinol; trans-Cinnamate; Homogentisate; 4-Coumarate; Menaquinone; Isochorismate; 3-(4-Hydroxyphenyl)pyruvate; Phylloquinone; alpha-Tocopherol; gamma-Tocopherol; 2-Succinylbenzoate; 4-Hydroxybenzoyl-CoA; 2-Succinylbenzoyl-CoA; Phylloquinol; 1,4-Dihydroxy-2-naphthoate; (R)-3-(4-Hydroxyphenyl)lactate; 4-(beta-D-Glucosyloxy)benzoate; all-trans-Nonaprenyl diphosphate; Phytyl diphosphate; 2-Polyprenylphenol; (1R,6R)-6-Hydroxy-2-succinylcyclohexa-2,4-diene-1-carboxylate; Menaquinol; all-trans-Polyprenyl diphosphate; 4-Hydroxy-3-polyprenylbenzoate; Vitamin K1 epoxide; Spirodilactone; Geranylhydroquinone; 2-Phytyl-1,4-naphthoquinone; delta-Tocopherol; beta-Tocopherol; alpha-Tocotrienol; beta-Tocotrienol; gamma-Tocotrienol; delta-Tocotrienol; 1,4-Dihydroxy-2-naphthoyl-CoA; 2-Methyl-6-phytylquinol; 2,3-Dimethyl-5-phytylquinol; 2-Succinyl-5-enolpyruvyl-6-hydroxy-3-cyclohexene-1-carboxylate; Plastoquinol-9; Futalosine; Dehypoxanthine futalosine; Cyclic dehypoxanthine futalosine; 1,4-Dihydroxy-6-naphthoate; Shikonin; 2-Polyprenyl-6-hydroxyphenol; 2-Polyprenyl-6-methoxyphenol; 3,4-Dihydroxy-5-polyprenylbenzoate; 3-Methoxy-4-hydroxy-5-polyprenylbenzoate; 2-Methyl-6-solanyl-1,4-benzoquinol; Geranyl-hydroxybenzoate; 3''-Hydroxy-geranylhydroquinone; Deoxyshikonin; Dihydroechinofuran; Dihydroshikonofuran; Demethylmenaquinol; 2-Methoxy-6-all-trans-polyprenyl-1,4-benzoquinol; 5-Methoxy-2-methyl-3-(all-trans-polyprenyl)benzene-1,4-diol; 2,3-Epoxymenaquinone; 6-Geranylgeranyl-2-methylbenzene-1,4-diol; 6-Geranylgeranyl-2,3-dimethylbenzene-1,4-diol; 3-[(1-Carboxyvinyl)oxy]benzoate; 6-Amino-6-deoxyfutalosine; Demethylphylloquinol; 3-Demethylubiquinol; 2-Carboxy-1,4-naphthoquinone

[Modules complete in this genome]
Menaquinone biosynthesis, chorismate (+ polyprenyl-PP) => menaquinol (M00116)
Ubiquinone biosynthesis, prokaryotes, chorismate (+ polyprenyl-PP) => ubiquinol (M00117)
Ubiquinone biosynthesis, O2-independent, prokaryotes, chorismate (+ polyprenyl-PP) => ubiquinol (M00989)

[Related pathways]
Oxidative phosphorylation; Phenylalanine, tyrosine and tryptophan biosynthesis; Terpenoid backbone biosynthesis
